Lipoprotein biosynthesis (diacylglyceryl transfer) in Brucella daejeonensis

Class: Protein modification. Proteins placed by automatic annotation (unreviewed entries).

Member: phosphatidylglycerol--prolipoprotein diacylglyceryl transferase (EC 2.5.1.145). Genes: lgt (FHS76_002455, A0A7W9ENB0)
  L-cysteinyl-[prolipoprotein] + a 1,2-diacyl-sn-glycero-3-phospho-(1'-sn-glycerol) = an S-1,2-diacyl-sn-glyceryl-L-cysteinyl-[prolipoprotein] + sn-glycerol 1-phosphate + H(+) [RHEA:56712]
